# Phenylalanine, tyrosine and tryptophan biosynthesis - Serratia nematodiphila
KEGG pathway snem00400
Organism: Serratia nematodiphila (Prokaryotes > Bacteria > Enterobacteria > Serratia)
Genes are placed on KEGG's reference pathway by orthology. The organism may not use every step.
Class: Metabolism > Amino acid metabolism

[Shikimate pathway, phosphoenolpyruvate + erythrose-4P => chorismate (module M00022, complete in this genome)]
Step 1: Phosphoenolpyruvate + D-Erythrose 4-phosphate => 2-Dehydro-3-deoxy-D-arabino-heptonate 7-phosphate. Phosphoenolpyruvate + D-Erythrose 4-phosphate + H2O <=> 2-Dehydro-3-deoxy-D-arabino-heptonate 7-phosphate + Orthophosphate (R01826, EC 2.5.1.54). Catalysed by 3-deoxy-7-phosphoheptulonate synthase: NLX84_03985, aroG (NLX84_06265), NLX84_11075.
Step 2: 2-Dehydro-3-deoxy-D-arabino-heptonate 7-phosphate => 3-Dehydroquinate. 2-Dehydro-3-deoxy-D-arabino-heptonate 7-phosphate <=> 3-Dehydroquinate + Orthophosphate (R03083, EC 4.2.3.4). Catalysed by 3-dehydroquinate synthase: aroB (NLX84_23390).
Step 3: 3-Dehydroquinate <=> 3-Dehydroshikimate. 3-Dehydroquinate <=> 3-Dehydroshikimate + H2O (R03084, EC 4.2.1.10). Catalysed by 3-dehydroquinate dehydratase II: aroQ (NLX84_22405).
Step 4: 3-Dehydroshikimate <=> Shikimate. Shikimate + NADP+ <=> 3-Dehydroshikimate + NADPH + H+ (R02413, EC 1.1.1.25). Catalysed by shikimate dehydrogenase: aroE (NLX84_22905).
Step 5: Shikimate => Shikimate 3-phosphate. ATP + Shikimate <=> ADP + Shikimate 3-phosphate (R02412, EC 2.7.1.71). Catalysed by shikimate kinase: aroL (NLX84_04765), aroK (NLX84_23395).
Step 6: Shikimate 3-phosphate <=> 5-O-(1-Carboxyvinyl)-3-phosphoshikimate. Phosphoenolpyruvate + Shikimate 3-phosphate <=> Orthophosphate + 5-O-(1-Carboxyvinyl)-3-phosphoshikimate (R03460, EC 2.5.1.19). Catalysed by 3-phosphoshikimate 1-carboxyvinyltransferase: aroA (NLX84_08505).
Step 7: 5-O-(1-Carboxyvinyl)-3-phosphoshikimate => Chorismate. 5-O-(1-Carboxyvinyl)-3-phosphoshikimate <=> Chorismate + Orthophosphate (R01714, EC 4.2.3.5). Catalysed by chorismate synthase: aroC (NLX84_17455).

[Phenylalanine biosynthesis, chorismate => phenylpyruvate => phenylalanine (module M00024, complete in this genome)]
Step 1: Chorismate <=> Prephenate (R01715, EC 5.4.99.5). Catalysed by chorismate mutase: NLX84_10555; chorismate mutase / prephenate dehydratase: pheA (NLX84_03995); chorismate mutase / prephenate dehydrogenase: tyrA (NLX84_03990).
Step 2: Prephenate => Phenylpyruvate. Prephenate <=> Phenylpyruvate + H2O + CO2 (R01373, EC 4.2.1.51, 4.2.1.91). Catalysed by cyclohexadienyl dehydratase: NLX84_22610; chorismate mutase / prephenate dehydratase: pheA.
Step 3: Phenylpyruvate <=> L-Phenylalanine. L-Phenylalanine + 2-Oxoglutarate <=> Phenylpyruvate + L-Glutamate (R00694, EC 2.6.1.1, 2.6.1.57, 2.6.1.9). Catalysed by aspartate aminotransferase: NLX84_08615; histidinol-phosphate aminotransferase: hisC (NLX84_08020); aromatic-amino-acid transaminase: NLX84_15590, NLX84_22600.

[Tyrosine biosynthesis, chorismate => HPP => tyrosine (module M00025, complete in this genome)]
Step 1: Chorismate <=> Prephenate. Reaction R01715 (NLX84_10555, pheA, tyrA), as in step 1 of module M00024.
Step 2: Prephenate <=> 3-(4-Hydroxyphenyl)pyruvate. Prephenate + NAD+ <=> 3-(4-Hydroxyphenyl)pyruvate + CO2 + NADH + H+ (R01728, EC 1.3.1.12). Catalysed by chorismate mutase / prephenate dehydrogenase: tyrA.
Step 3: 3-(4-Hydroxyphenyl)pyruvate <=> L-Tyrosine. L-Tyrosine + 2-Oxoglutarate <=> 3-(4-Hydroxyphenyl)pyruvate + L-Glutamate (R00734, EC 2.6.1.1, 2.6.1.57, 2.6.1.9). Catalysed by aspartate aminotransferase: NLX84_08615; histidinol-phosphate aminotransferase: hisC; aromatic-amino-acid transaminase: NLX84_15590, NLX84_22600.

[Tryptophan biosynthesis, chorismate => tryptophan (module M00023, partly present)]
Step 1: Chorismate => Anthranilate. Chorismate + Ammonia <=> Anthranilate + Pyruvate + H2O (R00985, EC 4.1.3.27). Catalysed by anthranilate synthase component I: NLX84_13490. Alternatively: Chorismate + L-Glutamine <=> Anthranilate + Pyruvate + L-Glutamate (R00986, EC 4.1.3.27). Catalysed by anthranilate synthase component I: NLX84_13490.
Step 2: Anthranilate <=> N-(5-Phospho-D-ribosyl)anthranilate. N-(5-Phospho-D-ribosyl)anthranilate + Diphosphate <=> Anthranilate + 5-Phospho-alpha-D-ribose 1-diphosphate (R01073, EC 2.4.2.18). Catalysed by anthranilate phosphoribosyltransferase: trpD (NLX84_10020).
Step 3: N-(5-Phospho-D-ribosyl)anthranilate <=> 1-(2-Carboxyphenylamino)-1-deoxy-D-ribulose 5-phosphate (R03509, EC 5.3.1.24). Catalysed by indole-3-glycerol phosphate synthase / phosphoribosylanthranilate isomerase: trpCF (NLX84_13500).
Step 4: 1-(2-Carboxyphenylamino)-1-deoxy-D-ribulose 5-phosphate <=> Indoleglycerol phosphate. 1-(2-Carboxyphenylamino)-1-deoxy-D-ribulose 5-phosphate <=> Indoleglycerol phosphate + CO2 + H2O (R03508, EC 4.1.1.48). Catalysed by indole-3-glycerol phosphate synthase / phosphoribosylanthranilate isomerase: trpCF.
Step 5: Indoleglycerol phosphate <=> L-Tryptophan. L-Serine + Indoleglycerol phosphate <=> L-Tryptophan + D-Glyceraldehyde 3-phosphate + H2O (R02722, EC 4.2.1.20). Catalysed by tryptophan synthase alpha chain: trpA (NLX84_13510); tryptophan synthase beta chain: trpB (NLX84_13505).

[Further reactions]
- Prephenate => L-Arogenate. Oxaloacetate + L-Arogenate <=> L-Aspartate + Prephenate (R01731, EC 2.6.1.57). Catalysed by aromatic-amino-acid transaminase: NLX84_15590, NLX84_22600.
- L-Arogenate => L-Phenylalanine. L-Arogenate <=> L-Phenylalanine + H2O + CO2 (R00691, EC 4.2.1.51, 4.2.1.91). Catalysed by cyclohexadienyl dehydratase: NLX84_22610; chorismate mutase / prephenate dehydratase: pheA.
- Shikimate <=> 3-Dehydroshikimate. Shikimate + PQQ <=> 3-Dehydroshikimate + PQQH2 (R02415, EC 1.1.5.8). Catalysed by quinate dehydrogenase (quinone): NLX84_16045.
- Indoleglycerol phosphate <=> Indole. Indoleglycerol phosphate <=> Indole + D-Glyceraldehyde 3-phosphate (R02340, EC 4.2.1.20). Catalysed by tryptophan synthase alpha chain: trpA; tryptophan synthase beta chain: trpB.
- Indole => L-Tryptophan. L-Serine + Indole <=> L-Tryptophan + H2O (R00674, EC 4.2.1.20). Catalysed by tryptophan synthase alpha chain: trpA; tryptophan synthase beta chain: trpB.
- Quinate <=> 3-Dehydroquinate. Quinate + PQQ <=> PQQH2 + 3-Dehydroquinate (R01873, EC 1.1.5.8). Catalysed by quinate dehydrogenase (quinone): NLX84_16045.

[Modules complete in this genome]
- Shikimate pathway, phosphoenolpyruvate + erythrose-4P => chorismate (M00022)
- Phenylalanine biosynthesis, chorismate => phenylpyruvate => phenylalanine (M00024)
- Tyrosine biosynthesis, chorismate => HPP => tyrosine (M00025)
